L-leucine biosynthesis in Rhodotorula taiwanensis

Class: Amino-acid biosynthesis. Proteins placed by automatic annotation (unreviewed entries).

Sub-pathway: L-leucine from 3-methyl-2-oxobutanoate
Step 2 of 4: 3-isopropylmalate dehydratase (EC 4.2.1.33). Genes: BMF94_2273 (A0A2S5BCN0)
  (2R,3S)-3-isopropylmalate = (2S)-2-isopropylmalate [RHEA:32287]
Step 3 of 4: 3-isopropylmalate dehydrogenase (EC 1.1.1.85). Genes: BMF94_6178 (A0A2S5B1V7)
  (2R,3S)-3-isopropylmalate + NAD(+) = 4-methyl-2-oxopentanoate + CO2 + NADH [RHEA:32271]
